# Human immunodeficiency virus 1 infection - Ochotona princeps (American pika)
KEGG pathway opi05170
Organism: Ochotona princeps (American pika) (Eukaryotes > Animals > Mammals > Lagomorpha)
Derived from the reference map by orthology, which does not show that the pathway is active here.
Class: Human Diseases > Infectious disease: viral

Human immunodeficiency virus type 1 (HIV-1) , the causative agent of AIDS (acquired immunodeficiency syndrome), is a lentivirus belonging to the Retroviridae family. The primary cell surface receptor for HIV-1, the CD4 protein, and the co-receptor for HIV-1, either CCR5 or CXCR4, are found on macrophages and T lymphocytes. At the earliest step, sequential binding of virus envelope (Env) glycoprotein gp120 to CD4 and the co-receptor CCR5 or CXCR4 facilitates HIV-1 entry and has the potential to trigger critical signaling that may favor viral replication. At advanced stages of the disease, HIV-1 infection results in dramatic induction of T-cell (CD4+ T and CD8+ T cell) apoptosis both in infected and uninfected bystander T cells, a hallmark of HIV-1 pathogenesis. On the contrary, macrophages are resistant to the cytopathic effect of HIV-1 and produce virus for longer periods of time.

## Interactions and regulation (reference wiring, genes placed by orthology)
- Key: -> activation, -| inhibition, => induced expression, =| repressed expression, --- binding, -+- dissociation, ..> indirect effect, -/- lost interaction, ... state change.
- FBXW11 group (FBXW11, BTRC, SKP1, CUL1, RBX1) -| CD4 (ubiquitination)
- CXCR4 -> GNAI1 group (GNAI1, GNAI3, GNAI2, GNAO1); GNA11/101517012 [GNAQ]; GNB1 group (GNB1, GNB2, GNB3, GNB4, GNB5, GNG2, GNG3, GNG4, GNG5, GNG7, GNG8, GNG10, GNG11, GNG12, GNG14, GNG13, GNGT1, GNGT2)
- CXCR4 -> TNF (indirect effect)
- GNAI1 group -> PIK3CA group (PIK3CA, PIK3CB, PIK3CD, PIK3R1, PIK3R3, PIK3R2)
- PIK3CA group -> PTK2; HRAS/KRAS/NRAS
- PIK3CA group -> Phosphatidylinositol-3,4,5-trisphosphate
- Phosphatidylinositol-3,4,5-trisphosphate -> AKT1/AKT3/AKT2
- AKT1/AKT3/AKT2 -| BAD (phosphorylation)
- AKT1/AKT3/AKT2 -> MTOR; NFKB1/RELA (indirect effect)
- MTOR -> RPS6KB2/RPS6KB1 (phosphorylation)
- NFKB1/RELA -> FOS/JUN (indirect effect)
- PTK2 -> PTK2B
- PTK2B --- PXN; CRKL/CRK
- HRAS/KRAS/NRAS -> RAF1
- RAF1 -> MAP2K1/MAP2K2/105942099 [MAP2K2] (phosphorylation)
- MAP2K1/MAP2K2/105942099 [MAP2K2] -> MAPK3/101525427 [ERK] (phosphorylation)
- GNA11/101517012 [GNAQ] -> PLCG1/PLCG2
- PLCG1/PLCG2 -> D-myo-Inositol 1,4,5-trisphosphate; Diacylglycerol
- Diacylglycerol -> PRKCA/PRKCB/PRKCG (indirect effect)
- D-myo-Inositol 1,4,5-trisphosphate -> ITPR1/ITPR2/ITPR3
- TNF -> TNFRSF1B
- TNFRSF1B -| BCL2L1 (indirect effect)
- GNB1 group -> RAC1 group (RAC1, RAC2, RAC3, 101527518 [RAC1])
- RAC1 group -> PAK1 group (PAK1, PAK2, PAK3, PAK4, PAK5, PAK6)
- PAK1 group -> LIMK1/LIMK2
- LIMK1/LIMK2 -> CFL1/CFL2/101536527 [CFL]
- CCR5 -> GNAI1 group; GNA11/101517012 [GNAQ]; GNB1 group
- CCR5 -> TNF (indirect effect)
- Calcium cation -> CALM1 group (CALM1, CALM3, CALML4, CALM2, CALML5, CALML3); PRKCA/PRKCB/PRKCG
- CALM1 group --- PPP3CC group (PPP3CC, PPP3CB, PPP3CA, PPP3R1, PPP3R2)
- PPP3CC group -> NFATC1 group (NFATC1, NFATC2, NFATC3, NFATC4) (dephosphorylation)
- TLR2 -> MYD88
- MYD88 -> the complex of IRAK1 + IRAK4
- the complex of IRAK1 + IRAK4 -> TRAF6
- TRAF6 -> the complex of MAP3K7 + TAB1 + TAB2
- the complex of MAP3K7 + TAB1 + TAB2 -> CHUK/IKBKB/IKBKG
- the complex of MAP3K7 + TAB1 + TAB2 -> MAPK3/101525427 [ERK]; MAPK11 group (MAPK11, MAPK12, MAPK14, MAPK13); MAPK8/MAPK9/MAPK10 (indirect effect)
- MAPK11 group -> FOS/JUN
- FOS/JUN => TNF
- TLR4 -> MYD88
- NFKB1/RELA => 101532843 [IFNA]/101533081 [IFNA]; IFNB1; TNF
- CGAS -> Cyclic GMP-AMP
- Cyclic GMP-AMP -> STING1
- STING1 -> TBK1
- TBK1 -> IRF3 (phosphorylation)
- IRF3 => 101532843 [IFNA]/101533081 [IFNA]; IFNB1; SAMHD1; 101532545 [TRIM5]; BST2
- TNF -> TNFRSF1A
- TNFRSF1A -> the complex of RIPK1 + TRADD + TRAF5; the complex of FADD + TRADD
- the complex of FADD + TRADD -> CASP8
- CASP8 -> CASP3; BID
- BID -> BAX; BAK1
- BAK1 -> 101519014 [CYC] group (101519014 [CYC], 101526617 [CYC], 101527226 [CYC], 105941493 [CYC], 105941968 [CYC])
- 101519014 [CYC] group -> CASP9
- CASP9 -> CASP3
- BAX -> 101519014 [CYC] group
- the complex of RIPK1 + TRADD + TRAF5 + TRAF2 -> CHUK/IKBKB/IKBKG; MAP2K3/MAP2K6; MAP2K7
- MAP2K7 -> MAPK8/MAPK9/MAPK10 (phosphorylation)
- MAPK8/MAPK9/MAPK10 -> FOS/JUN
- MAP2K3/MAP2K6 -> MAPK11 group (phosphorylation)
- FASLG -> FAS
- FAS -> the complex of FADD + TRADD
- BAD -| BCL2
- BCL2 -| BAX; BAK1
- the complex of CUL4A/CUL4B + DDB1 + DCAF1 -> ATM/ATR (indirect effect)
- ATM/ATR -> CHEK1 (phosphorylation)
- CHEK1 -> WEE2/WEE1/101521285 [WEE1] (phosphorylation)
- CHEK1 -| CDC25C (phosphorylation)
- CDC25C -> CDK1 (dephosphorylation)
- WEE2/WEE1/101521285 [WEE1] -| CDK1 (phosphorylation)
- CD3E group (CD3E, CD3G, CD3D, CD247) -| FASLG (indirect effect)
- the complex of TAP1/TAP2 + TAPBP --- the complex of PDIA3 + CALR/101523445 [CALR]
- the complex of PDIA3 + CALR/101523445 [CALR] --- 101518025 [MHC1] group (101518025 [MHC1], 101519479 [MHC1], 101519729 [MHC1], 101519974 [MHC1], 101520226 [MHC1], 101520475 [MHC1], 101520712 [MHC1], 101520958 [MHC1], 101523650 [MHC1], 101523895 [MHC1], 101524843 [MHC1], 101525080 [MHC1], 101525155 [MHC1], 101527525 [MHC1], 101531661 [MHC1], 101533457 [MHC1], 101533688 [MHC1], 101534182 [MHC1], 101534674 [MHC1], 101535416 [MHC1])
- 101518025 [MHC1] group --- B2M
- 101518025 [MHC1] group ... 101518025 [MHC1] group
- 101518025 [MHC1] group --- AP1B1 group (AP1B1, AP1G2, AP1G1, AP1M2, AP1M1, AP1S2, AP1S1, AP1S3, 101523034 [AP1S1_2])

## Genes
- PIK3CA (101519449): phosphatidylinositol 4,5-bisphosphate 3-kinase catalytic subunit alpha isoform [K00922; EC 2.7.1.153]
- PIK3CB (101533024): phosphatidylinositol 4,5-bisphosphate 3-kinase catalytic subunit beta isoform [K00922; EC 2.7.1.153]
- PIK3CD (101533851): phosphatidylinositol 4,5-bisphosphate 3-kinase catalytic subunit delta isoform isoform X3 [K00922; EC 2.7.1.153]
- PLCG1 (101520175): 1-phosphatidylinositol 4,5-bisphosphate phosphodiesterase gamma-1 isoform X1 [K01116; EC 3.1.4.11]
- CDK1 (101530358): cyclin-dependent kinase 1 [K02087; EC 2.7.11.22, 2.7.11.23]
- BAD (101534340): bcl2-associated agonist of cell death [K02158]
- BAX (101517703): apoptosis regulator BAX [K02159]
- BCL2 (101517543): apoptosis regulator Bcl-2 [K02161]
- CALM1 (101516106): calmodulin-1 isoform X1 [K02183]
- CALM3 (101516467): calmodulin-3 [K02183]
- CALML4 (101519171): calmodulin-like protein 4 [K02183]
- CALM2 (101522293): calmodulin-2 isoform X1 [K02183]
- CALML5 (101529054): calmodulin-like protein 5 [K02183]
- CALML3 (101529298): calmodulin-like protein 3 [K02183]
- CASP3 (101531640): caspase-3 isoform X1 [K02187; EC 3.4.22.56]
- CHEK1 (101533794): serine/threonine-protein kinase Chk1 [K02216; EC 2.7.11.1]
- FADD (101521668): FAS-associated death domain protein [K02373]
- NFKB1 (101531611): LOW QUALITY PROTEIN: nuclear factor NF-kappa-B p105 subunit [K02580]
- PIK3R1 (101517982): phosphatidylinositol 3-kinase regulatory subunit alpha isoform X1 [K02649]
- PIK3R3 (101528030): phosphatidylinositol 3-kinase regulatory subunit gamma isoform X1 [K02649]
- PIK3R2 (101532354): phosphatidylinositol 3-kinase regulatory subunit beta [K02649]
- PRKCA (101523549): protein kinase C alpha type [K02677; EC 2.7.11.13]
- HRAS (101531636): GTPase HRas [K02833]
- RIPK1 (101525469): receptor-interacting serine/threonine-protein kinase 1 [K02861; EC 2.7.11.1]
- SKP1 (101526971): S-phase kinase-associated protein 1 [K03094]
- TNF (101525561): tumor necrosis factor isoform X2 [K03156]
- TNFRSF1A (101530319): tumor necrosis factor receptor superfamily member 1A [K03158]
- TRADD (101518461): tumor necrosis factor receptor type 1-associated DEATH domain protein [K03171]
- TRAF2 (101527835): TNF receptor-associated factor 2 isoform X2 [K03173; EC 2.3.2.27]
- TRAF6 (101518298): TNF receptor-associated factor 6 [K03175; EC 2.3.2.27]
- CUL1 (101529995): cullin-1 [K03347]
- FBXW11 (101532378): F-box/WD repeat-containing protein 11 isoform X1 [K03362]
- BTRC (101534601): F-box/WD repeat-containing protein 1A [K03362]
- RBX1 (101519048): E3 ubiquitin-protein ligase RBX1 isoform X1 [K03868; EC 2.3.2.32]
- 101527968: elongin-C-like isoform X2 [K03872]
- ELOC (101533992): elongin-C [K03872]
- 101523065: elongin-B [K03873]
- ELOB (101530702): elongin-B [K03873]
- CCR5 (101535443): C-C chemokine receptor type 5 [K04180]
- CXCR4 (101532462): C-X-C chemokine receptor type 4 [K04189]
- GNG12 (101519866): guanine nucleotide-binding protein G(I)/G(S)/G(O) subunit gamma-12 [K04347]
- GNG14 (101524512): putative guanine nucleotide-binding protein G(I)/G(S)/G(O) subunit gamma-14 [K04347]
- PPP3CC (101520360): serine/threonine-protein phosphatase 2B catalytic subunit gamma isoform [K04348; EC 3.1.3.16]
- PPP3CB (101525028): serine/threonine-protein phosphatase 2B catalytic subunit beta isoform isoform X2 [K04348; EC 3.1.3.16]
- PPP3CA (101532074): serine/threonine-protein phosphatase 2B catalytic subunit alpha isoform isoform X1 [K04348; EC 3.1.3.16]
- RAF1 (101534290): RAF proto-oncogene serine/threonine-protein kinase isoform X2 [K04366; EC 2.7.11.1]
- MAP2K1 (101533612): dual specificity mitogen-activated protein kinase kinase 1 [K04368; EC 2.7.12.2]
- MAP2K2 (101529486): dual specificity mitogen-activated protein kinase kinase 2 [K04369; EC 2.7.12.2]
- 105942099: LOW QUALITY PROTEIN: dual specificity mitogen-activated protein kinase kinase 2-like [K04369; EC 2.7.12.2]
- 101525427: mitogen-activated protein kinase 1 [K04371; EC 2.7.11.24]
- MAPK3 (101530701): mitogen-activated protein kinase 3 isoform X1 [K04371; EC 2.7.11.24]
- FOS (101526067): proto-oncogene c-Fos isoform X1 [K04379]
- FASLG (101528266): tumor necrosis factor ligand superfamily member 6 [K04389]
- FAS (101528938): tumor necrosis factor receptor superfamily member 6 [K04390]
- 101527518: ras-related C3 botulinum toxin substrate 1-like [K04392]
- RAC1 (101532428): ras-related C3 botulinum toxin substrate 1 [K04392]
- CASP8 (101521762): caspase-8 [K04398; EC 3.4.22.61]
- CASP9 (101526499): caspase-9 [K04399; EC 3.4.22.62]
- TAB1 (101519619): TGF-beta-activated kinase 1 and MAP3K7-binding protein 1 [K04403]
- TAB2 (101517735): TGF-beta-activated kinase 1 and MAP3K7-binding protein 2 [K04404]
- PAK1 (101527484): serine/threonine-protein kinase PAK 1 isoform X1 [K04409; EC 2.7.11.1]
- PAK2 (101520957): serine/threonine-protein kinase PAK 2 isoform X1 [K04410; EC 2.7.11.1]
- MAP3K7 (101533713): mitogen-activated protein kinase kinase kinase 7 isoform X1 [K04427; EC 2.7.11.25]
- MAP2K7 (101518825): dual specificity mitogen-activated protein kinase kinase 7 isoform X1 [K04431; EC 2.7.12.2]
- MAP2K3 (101517788): dual specificity mitogen-activated protein kinase kinase 3 [K04432; EC 2.7.12.2]
- MAP2K6 (101519949): dual specificity mitogen-activated protein kinase kinase 6 [K04433; EC 2.7.12.2]
- CRKL (101519209): crk-like protein [K04438]
- CRK (101527001): adapter molecule crk isoform X1 [K04438]
- MAPK8 (101518695): mitogen-activated protein kinase 8 [K04440; EC 2.7.11.24]
- MAPK9 (101524844): mitogen-activated protein kinase 9 isoform X1 [K04440; EC 2.7.11.24]
- MAPK10 (101531453): mitogen-activated protein kinase 10 isoform X1 [K04440; EC 2.7.11.24]
- MAPK11 (101524339): mitogen-activated protein kinase 11 [K04441; EC 2.7.11.24]
- MAPK12 (101524571): mitogen-activated protein kinase 12 isoform X1 [K04441; EC 2.7.11.24]
- MAPK14 (101525120): mitogen-activated protein kinase 14 isoform X1 [K04441; EC 2.7.11.24]
- MAPK13 (101525684): mitogen-activated protein kinase 13 [K04441; EC 2.7.11.24]
- NFATC1 (101518851): nuclear factor of activated T-cells, cytoplasmic 1 [K04446]
- JUN (101521685): transcription factor AP-1 [K04448]
- AKT1 (101519021): RAC-alpha serine/threonine-protein kinase [K04456; EC 2.7.11.1]
- AKT3 (101525801): RAC-gamma serine/threonine-protein kinase isoform X1 [K04456; EC 2.7.11.1]
- AKT2 (101533296): RAC-beta serine/threonine-protein kinase [K04456; EC 2.7.11.1]
- CHUK (101536073): inhibitor of nuclear factor kappa-B kinase subunit alpha [K04467; EC 2.7.11.10]
- GNAO1 (101524943): guanine nucleotide-binding protein G(o) subunit alpha isoform X1 [K04534]
- GNB1 (101525483): guanine nucleotide-binding protein G(I)/G(S)/G(T) subunit beta-1 [K04536]
- GNB2 (101529615): guanine nucleotide-binding protein G(I)/G(S)/G(T) subunit beta-2 [K04537]
- GNB4 (101530547): guanine nucleotide-binding protein subunit beta-4 [K04538]
- GNB5 (101532346): guanine nucleotide-binding protein subunit beta-5 [K04539]
- GNG3 (101528746): guanine nucleotide-binding protein G(I)/G(S)/G(O) subunit gamma-3 [K04540]
- GNG4 (101531710): guanine nucleotide-binding protein G(I)/G(S)/G(O) subunit gamma-4 [K04541]
- GNG5 (101521396): guanine nucleotide-binding protein G(I)/G(S)/G(O) subunit gamma-5 [K04542]
- GNG7 (101516538): guanine nucleotide-binding protein G(I)/G(S)/G(O) subunit gamma-7 [K04543]
- GNG8 (101516227): guanine nucleotide-binding protein G(I)/G(S)/G(O) subunit gamma-8 [K04544]
- GNG10 (101531323): guanine nucleotide-binding protein G(I)/G(S)/G(O) subunit gamma-10 [K04545]
- GNG11 (101531879): guanine nucleotide-binding protein G(I)/G(S)/G(O) subunit gamma-11 [K04546]
- GNG13 (101535404): guanine nucleotide-binding protein G(I)/G(S)/G(O) subunit gamma-13 [K04547]
- GNGT1 (101531647): guanine nucleotide-binding protein G(T) subunit gamma-T1 [K04548]
- GNGT2 (101534148): guanine nucleotide-binding protein G(I)/G(S)/G(O) subunit gamma-T2 [K04549]
- BCL2L1 (101518143): bcl-2-like protein 1 [K04570]
- GNAI1 (101516368): guanine nucleotide-binding protein G(i) subunit alpha-1 [K04630]
- GNAI3 (101525340): guanine nucleotide-binding protein G(i) subunit alpha [K04630]
- GNAI2 (101531957): guanine nucleotide-binding protein G(i) subunit alpha-2 [K04630]
- 101517012: guanine nucleotide-binding protein G(q) subunit alpha [K04634]
- GNA11 (101518174): guanine nucleotide-binding protein subunit alpha-11 [K04635]
- RPS6KB2 (101526118): ribosomal protein S6 kinase beta-2 [K04688; EC 2.7.11.1]
- RPS6KB1 (101528246): ribosomal protein S6 kinase beta-1 isoform X1 [K04688; EC 2.7.11.1]
- BID (101530204): LOW QUALITY PROTEIN: BH3-interacting domain death agonist [K04726]
- ATM (101532614): serine-protein kinase ATM [K04728; EC 2.7.11.1]
- MYD88 (101524248): myeloid differentiation primary response protein MyD88 isoform X2 [K04729]
- IRAK1 (101523491): interleukin-1 receptor-associated kinase 1 [K04730; EC 2.7.11.1]
- IRAK4 (101526929): interleukin-1 receptor-associated kinase 4 [K04733; EC 2.7.11.1]
- NFKBIA (101536420): NF-kappa-B inhibitor alpha [K04734]
- RELA (101530066): transcription factor p65 [K04735]
- ITPR1 (101524859): inositol 1,4,5-trisphosphate receptor type 1 [K04958]
- ITPR2 (101526097): inositol 1,4,5-trisphosphate receptor type 2 [K04959]
- ITPR3 (101516441): inositol 1,4,5-trisphosphate receptor type 3 isoform X2 [K04960]
- TNFRSF1B (101523232): tumor necrosis factor receptor superfamily member 1B [K05141]
- TBK1 (101524697): serine/threonine-protein kinase TBK1 [K05410; EC 2.7.11.10]
- IRF3 (101528748): interferon regulatory factor 3 [K05411]
- 101532843: interferon alpha [K05414]
- 101533081: interferon alpha [K05414]
- IFNB1 (101533318): interferon beta [K05415]
- TAP1 (101535942): antigen peptide transporter 1 [K05653; EC 7.4.2.14]
- TAP2 (101535473): antigen peptide transporter 2 [K05654; EC 7.4.2.14]
- PTK2 (101527700): focal adhesion kinase 1 isoform X21 [K05725; EC 2.7.10.2]
- PAK3 (101531364): serine/threonine-protein kinase PAK 3 isoform X1 [K05733; EC 2.7.11.1]
- PAK4 (101523798): serine/threonine-protein kinase PAK 4 isoform X1 [K05734; EC 2.7.11.1]
- PAK6 (101529832): serine/threonine-protein kinase PAK 6 isoform X1 [K05735; EC 2.7.11.1]
- PAK5 (101517756): serine/threonine-protein kinase PAK 5 [K05736; EC 2.7.11.1]
- LIMK1 (101523041): LIM domain kinase 1 [K05743; EC 2.7.11.1]
- LIMK2 (101532959): LIM domain kinase 2 [K05744; EC 2.7.11.1]
- PXN (101523218): paxillin isoform X1 [K05760]
- CFL1 (101528596): cofilin-1 [K05765]
- CFL2 (101534223): cofilin-2 [K05765]
- 101536527: cofilin-1-like [K05765]
- PLCG2 (101526399): 1-phosphatidylinositol 4,5-bisphosphate phosphodiesterase gamma-2 [K05859; EC 3.1.4.11]
- CDC25C (101519435): M-phase inducer phosphatase 3 [K05867; EC 3.1.3.48]
- CCNB1 (101518790): G2/mitotic-specific cyclin-B1 isoform X1 [K05868]
- PTK2B (101526211): protein-tyrosine kinase 2-beta isoform X1 [K05871; EC 2.7.10.2]
- PPP3R1 (101516165): calcineurin subunit B type 1 isoform X1 [K06268]
- PPP3R2 (101517961): calcineurin subunit B type 2 [K06268]
- CD3D (101529860): T-cell surface glycoprotein CD3 delta chain isoform X1 [K06450]
- CD3E (101521312): T-cell surface glycoprotein CD3 epsilon chain [K06451]
- CD3G (101521553): T-cell surface glycoprotein CD3 gamma chain [K06452]
- CD247 (101528647): T-cell surface glycoprotein CD3 zeta chain [K06453]
- CD4 (101536290): T-cell surface glycoprotein CD4 [K06454]
- 101521285: LOW QUALITY PROTEIN: wee1-like protein kinase 2 [K06632; EC 2.7.11.1]
- WEE2 (101525463): wee1-like protein kinase 2 [K06632; EC 2.7.11.1]
- WEE1 (101529633): wee1-like protein kinase isoform X1 [K06632; EC 2.7.11.1]
- ATR (101519401): serine/threonine-protein kinase ATR [K06640; EC 2.7.11.1]
- BST2 (101529566): bone marrow stromal cell antigen 2 [K06731]
- 101518025: RLA class I histocompatibility antigen, alpha chain 11/11-like [K06751]
- 101519479: class I histocompatibility antigen, Gogo-B*0101 alpha chain-like isoform X1 [K06751]
- 101519729: H-2 class I histocompatibility antigen, Q9 alpha chain-like [K06751]
- 101519974: H-2 class I histocompatibility antigen, Q9 alpha chain-like [K06751]
- 101520226: class I histocompatibility antigen, Gogo-B*0103 alpha chain-like [K06751]
- 101520475: LOW QUALITY PROTEIN: putative HLA class I histocompatibility antigen, alpha chain H [K06751]
- 101520712: putative HLA class I histocompatibility antigen, alpha chain H [K06751]
- 101520958: patr class I histocompatibility antigen, B-2 alpha chain-like [K06751]
- 101523650: HLA class I histocompatibility antigen, alpha chain G-like [K06751]
- 101523895: class I histocompatibility antigen, Gogo-B*0103 alpha chain-like isoform X1 [K06751]
- 101524843: HLA class I histocompatibility antigen, A alpha chain-like [K06751]
- 101525080: HLA class I histocompatibility antigen, A alpha chain-like [K06751]
- 101525155: class I histocompatibility antigen, Gogo-B*0103 alpha chain-like isoform X2 [K06751]
- 101527525: patr class I histocompatibility antigen, A-2 alpha chain-like [K06751]
- 101531661: H-2 class I histocompatibility antigen, Q10 alpha chain-like [K06751]
- 101533457: RLA class I histocompatibility antigen, alpha chain 11/11-like [K06751]
- 101533688: HLA class I histocompatibility antigen, B alpha chain-like [K06751]
- 101534182: HLA class I histocompatibility antigen, B alpha chain-like isoform X1 [K06751]
- 101534674: HLA class I histocompatibility antigen, A alpha chain-like isoform X1 [K06751]
- 101535416: HLA class I histocompatibility antigen, B alpha chain-like [K06751]
- MTOR (101525384): serine/threonine-protein kinase mTOR [K07203; EC 2.7.11.1]
- IKBKB (101517015): inhibitor of nuclear factor kappa-B kinase subunit beta isoform X1 [K07209; EC 2.7.11.10]
- IKBKG (101535976): NF-kappa-B essential modulator [K07210]
- GNB3 (101536793): guanine nucleotide-binding protein G(I)/G(S)/G(T) subunit beta-3 isoform X1 [K07825]
- GNG2 (101528942): guanine nucleotide-binding protein G(I)/G(S)/G(O) subunit gamma-2 [K07826]
- KRAS (101534080): GTPase KRas isoform X1 [K07827]
- NRAS (101524465): GTPase NRas [K07828]
- RAC2 (101531979): ras-related C3 botulinum toxin substrate 2 isoform X1 [K07860]
- RAC3 (101529472): ras-related C3 botulinum toxin substrate 3 [K07861]
- B2M (101519332): beta-2-microglobulin [K08055]
- PDIA3 (101520793): protein disulfide-isomerase A3 [K08056; EC 5.3.4.1]
- CALR (101518973): calreticulin [K08057]
- 101523445: calreticulin [K08057]
- TAPBP (101517580): tapasin [K08058]
- 101519014: cytochrome c [K08738]
- 101526617: cytochrome c [K08738]
- 101527226: cytochrome c [K08738]
- 105941493: cytochrome c [K08738]
- 105941968: cytochrome c [K08738]
- TRAF5 (101524603): TNF receptor-associated factor 5 isoform X2 [K09849]
- TLR2 (101523730): toll-like receptor 2 [K10159]
- TLR4 (101536535): toll-like receptor 4 [K10160]
- CUL4A (101527101): cullin-4A isoform X1 [K10609]
- CUL4B (101527811): cullin-4B isoform X1 [K10609]
- DDB1 (101518442): DNA damage-binding protein 1 [K10610]
- RNF7 (101526300): RING-box protein 2 [K10611]
- CUL5 (101532132): cullin 5 [K10612]
- 101532545: tripartite motif-containing protein 5 [K10648; EC 2.3.2.27]
- DCAF1 (101536406): DDB1- and CUL4-associated factor 1 isoform X1 [K11789; EC 2.7.11.1]
- AP1G2 (101522121): AP-1 complex subunit gamma-like 2 isoform X1 [K12391]
- AP1G1 (101535997): AP-1 complex subunit gamma-1 isoform X1 [K12391]
- AP1B1 (101517421): AP-1 complex subunit beta-1 isoform X2 [K12392]
- AP1M2 (101521585): AP-1 complex subunit mu-2 isoform X1 [K12393]
- AP1M1 (101533674): AP-1 complex subunit mu-1 [K12393]
- 101523034: AP-1 complex subunit sigma-2-like [K12394]
- AP1S2 (101526279): AP-1 complex subunit sigma-2 [K12394]
- AP1S1 (101532865): AP-1 complex subunit sigma-1A [K12394]
- AP1S3 (101527765): AP-1 complex subunit sigma-3 [K12395]
- STING1 (101520424): stimulator of interferon genes protein [K12654]
- BAK1 (101516199): bcl-2 homologous antagonist/killer [K14021]
- NFATC2 (101525829): LOW QUALITY PROTEIN: nuclear factor of activated T-cells, cytoplasmic 2 [K17332]
- NFATC3 (101536244): nuclear factor of activated T-cells, cytoplasmic 3 [K17333]
- NFATC4 (101527799): nuclear factor of activated T-cells, cytoplasmic 4 isoform X1 [K17334]
- CGAS (101520974): cyclic GMP-AMP synthase [K17834; EC 2.7.7.86]
- PRKCB (101523439): protein kinase C beta type isoform X1 [K19662; EC 2.7.11.13]
- PRKCG (101534827): protein kinase C gamma type isoform X1 [K19663; EC 2.7.11.13]
- CCNB2 (101529581): G2/mitotic-specific cyclin-B2 [K21770]
- CCNB3 (101524804): G2/mitotic-specific cyclin-B3 [K21771]
- SAMHD1 (101533255): deoxynucleoside triphosphate triphosphohydrolase SAMHD1 [K22544; EC 3.1.5.-]
- TAPBPL (101531295): tapasin-related protein [K28445]
